# DNA replication - Erigeron canadensis (horseweed)
KEGG pathway ecad03030
Organism: Erigeron canadensis (horseweed) (Eukaryotes > Plants > Eudicots > Daisy family)
Genes are placed on KEGG's reference pathway by orthology. The organism may not use every step.
Class: Genetic Information Processing > Replication and repair

A complex network of interacting proteins and enzymes is required for DNA replication. Generally, DNA replication follows a multistep enzymatic pathway. At the DNA replication fork, a DNA helicase (DnaB or MCM complex) precedes the DNA synthetic machinery and unwinds the duplex parental DNA in cooperation with the SSB or RPA. On the leading strand, replication occurs continuously in a 5 to 3 direction, whereas on the lagging strand, DNA replication occurs discontinuously by synthesis and joining of short Okazaki fragments. In prokaryotes, the leading strand replication apparatus consists of a DNA polymerase (pol III core), a sliding clamp (beta), and a clamp loader (gamma delta complex). The DNA primase (DnaG) is needed to form RNA primers. Normally, during replication of the lagging-strand DNA template, an RNA primer is removed either by an RNase H or by the 5 to 3 exonuclease activity of DNA pol I, and the DNA ligase joins the Okazaki fragments. In eukaryotes, three DNA polymerases (alpha, delta, and epsilon) have been identified. DNA primase forms a permanent complex with DNA polymerase alpha. PCNA and RFC function as a clamp and a clamp loader. FEN 1 and RNase H1 remove the RNA from the Okazaki fragments and DNA ligase I joins the DNA.

Genes:
122589073: single-stranded DNA-binding protein, mitochondrial [K03111]
122611284: DNA polymerase I B, chloroplastic/mitochondrial isoform X1 [K02335; EC 2.7.7.7]
122578824: replication protein
122607653: replication protein
122609744: replication protein
122581942: proliferating cell nuclear antigen [K04802]
122585139: proliferating cell nuclear antigen-like [K04802]
122596772: DNA replication ATP-dependent helicase/nuclease JHS1 [K10742; EC 5.6.2.3, 3.1.-.-]
122593084: flap endonuclease 1 isoform X1 [K04799; EC 3.1.-.-]
122582561: DNA ligase 1-like [K10747; EC 6.5.1.1, 6.5.1.6, 6.5.1.7]
122602565: DNA polymerase alpha catalytic subunit [K02320; EC 2.7.7.7]
122579321: DNA polymerase alpha subunit [K02321]
122585425: DNA primase small subunit [K02684; EC 2.7.7.102]
122585415: probable DNA primase large subunit [K02685]
122586015: DNA polymerase delta catalytic subunit [K02327; EC 2.7.7.7]
122583838: DNA polymerase delta small subunit [K02328]
122591096: DNA polymerase delta subunit 3 [K03504]
122589421: DNA polymerase delta subunit 4 [K03505]
122585603: DNA polymerase epsilon catalytic subunit A-like [K02324; EC 2.7.7.7]
122605819: DNA polymerase epsilon subunit [K02325; EC 2.7.7.7]
122605544: DNA polymerase epsilon subunit 3-like [K02326; EC 2.7.7.7]
122579117: DNA replication licensing factor MCM2 [K02540; EC 5.6.2.3]
122593421: DNA replication licensing factor MCM3 [K02541; EC 5.6.2.3]
122597802: DNA replication licensing factor MCM4 [K02212; EC 5.6.2.3]
122592997: DNA replication licensing factor MCM5 [K02209; EC 5.6.2.3]
122600635: DNA replication licensing factor MCM6 [K02542; EC 5.6.2.3]
122593688: DNA replication licensing factor MCM7 [K02210; EC 5.6.2.3]
122589880: replication protein
122593910: replication protein
122593939: replication protein [K10740]
122594867: replication factor [K10754]
